Organism: Paracoccus chinensis. Proteins placed by automatic annotation (unreviewed entries).

Sub-pathway: D-glyceraldehyde 3-phosphate and glycerone phosphate from D-glucose
Step 2 of 4: glucose-6-phosphate isomerase (EC 5.3.1.9). Genes: pgi (SAMN04487971_102347, A0A1G9E539)
  alpha-D-glucose 6-phosphate = beta-D-fructose 6-phosphate [RHEA:11816]
Step 4 of 4: fructose-bisphosphate aldolase (EC 4.1.2.13). Genes: SAMN04487971_12614 (A0A1G9N5B3)
  beta-D-fructose 1,6-bisphosphate = D-glyceraldehyde 3-phosphate + dihydroxyacetone phosphate [RHEA:14729]

Sub-pathway: D-glyceraldehyde 3-phosphate from glycerone phosphate
Step 1 of 1: triose-phosphate isomerase (EC 5.3.1.1). Genes: tpiA (SAMN04487971_103168, A0A1G9EXS9)
  D-glyceraldehyde 3-phosphate = dihydroxyacetone phosphate [RHEA:18585]

Sub-pathway: pyruvate from D-glyceraldehyde 3-phosphate
Step 2 of 5: phosphoglycerate kinase (EC 2.7.2.3). Genes: pgk (SAMN04487971_103145, A0A1G9EVH7)
  (2R)-3-phosphoglycerate + ATP = (2R)-3-phospho-glyceroyl phosphate + ADP [RHEA:14801]
Step 3 of 5: phosphoglycerate mutase (2,3-diphosphoglycerate-dependent) (EC 5.4.2.11); phosphoglycerate mutase (2,3-diphosphoglycerate-independent) (EC 5.4.2.12). Genes: gpmI (SAMN04487971_107187, A0A1G9I8M7)
  (2R)-2-phosphoglycerate = (2R)-3-phosphoglycerate [RHEA:15901]
Step 4 of 5: phosphopyruvate hydratase (EC 4.2.1.11). Genes: eno (SAMN04487971_10828, A0A1G9IJQ5)
  (2R)-2-phosphoglycerate = phosphoenolpyruvate + H2O [RHEA:10164]
Step 5 of 5: pyruvate kinase (EC 2.7.1.40). Genes: SAMN04487971_101267 (A0A1G9CM72)
  pyruvate + ATP = phosphoenolpyruvate + ADP + H(+) [RHEA:18157]

Pathway: glycolysis (carbohydrate degradation) in Paracoccus chinensis.
